Phytohormone action > gibberellin > biosynthesis > gibberellin 20-oxidase
Spirodela polyrhiza, MapMan bin assignment (PLAZA 5.0)

Identifier: 11.6.1.5
Parent bin: Phytohormone action > gibberellin > biosynthesis

Genes assigned to this bin (2):
- Spipo0G0090700
- Spipo17G0005500
